L-methionine biosynthesis via de novo pathway in Alkalicoccus saliphilus

Class: Amino-acid biosynthesis. Proteins placed by automatic annotation (unreviewed entries).

Sub-pathway: L-homoserine from L-aspartate
Step 1 of 3: aspartate kinase (EC 2.7.2.4). Genes: C6Y45_13850 (A0A2T4U3I0), C6Y45_04640 (A0A2T4U8A5), C6Y45_04485 (A0A2T4U951)
  L-aspartate + ATP = 4-phospho-L-aspartate + ADP [RHEA:23776]
Step 2 of 3: aspartate-semialdehyde dehydrogenase (EC 1.2.1.11). Genes: asd (C6Y45_04645, A0A2T4U883)
  L-aspartate 4-semialdehyde + phosphate + NADP(+) = 4-phospho-L-aspartate + NADPH + H(+) [RHEA:24284]
Step 3 of 3: homoserine dehydrogenase (EC 1.1.1.3). Genes: C6Y45_13920 (A0A2T4U3J5), C6Y45_08845 (A0A2T4U660), C6Y45_03685 (A0A2T4U8M2)
  L-homoserine + NADP(+) = L-aspartate 4-semialdehyde + NADPH + H(+) [RHEA:15761]

Sub-pathway: L-methionine from L-homocysteine (MetE route)
Step 1 of 1: 5-methyltetrahydropteroyltriglutamate--homocysteine S-methyltransferase (EC 2.1.1.14). Genes: metE (C6Y45_01730, A0A2T4U9Q4)
  5-methyltetrahydropteroyltri-L-glutamate + L-homocysteine = tetrahydropteroyltri-L-glutamate + L-methionine [RHEA:21196]

Sub-pathway: L-methionine from L-homocysteine (MetH route)
Step 1 of 1: methionine synthase (EC 2.1.1.13). Genes: metH (C6Y45_03580, A0A2T4U9I7)
  (6S)-5-methyl-5,6,7,8-tetrahydrofolate + L-homocysteine = (6S)-5,6,7,8-tetrahydrofolate + L-methionine [RHEA:11172]

Sub-pathway: O-acetyl-L-homoserine from L-homoserine
Step 1 of 1: homoserine O-acetyltransferase (EC 2.3.1.31). Genes: metAA (C6Y45_13860, A0A2T4U3F9)
  L-homoserine + acetyl-CoA = O-acetyl-L-homoserine + CoA [RHEA:13701]
